Pyrimidine biosynthesis in Mycobacterium avium sub paratuberculosis K-10

Genome GCF_000007865.1 (Actinomycetota); 9 of 10 orthologous groups present.

- PyrB, Asparta (COG0540; Hte carbamoyltransferase, catalytic subunit): MAP_RS05680 (WP_003872564.1, 318 aa)
- AllB, Dihydroorotase (COG0044; EC 3.5.2.3): MAP_RS05685 (WP_003872563.1, 430 aa)
- PyrD, Dihydroorotate dehydrogenase (COG0167; EC 1.3.5.2): MAP_RS09560 (WP_003872210.1, 370 aa)
- PyrE, Orotate phosphoribosyltransferase (COG0461; EC 2.4.2.10): MAP_RS19790 (WP_003879246.1, 179 aa)
- PyrF, Orotidine-5'-phosphate decarboxylase (COG0284; EC 4.1.1.23): MAP_RS05705 (WP_003872559.1, 274 aa)
- Adk, Adenylate kinase (COG0563; EC 2.7.4.3): MAP_RS21545 (WP_003879463.1, 181 aa)
- PyrH, Uridylate kinase (COG0528; EC 2.7.4.22): MAP_RS15075 (WP_010949785.1, 265 aa)
- Ndk, Nucleoside diphosphate kinase (COG0105; EC 2.7.4.6): MAP_RS11540 (WP_003875860.1, 136 aa)
- PyrG, CTP synthase (UTP-ammonia lyase) (COG0504; EC 6.3.4.2): MAP_RS07140 (WP_003876320.1, 583 aa)
Not found in this genome: PyrC (COG0418)
